Protein translocation > mitochondrion > inner mitochondrion membrane presequence-dependent insertion system
Cyanidioschyzon merolae, MapMan bin assignment (Mercator4 X4, Ensembl Plants 39)

Identifier: 23.2.5
Parent bin: Protein translocation > mitochondrion
Child terms with annotated genes: Protein translocation > mitochondrion > inner mitochondrion membrane presequence-dependent insertion system > insertase component (1)

Protein translocation > mitochondrion > inner mitochondrion membrane presequence-dependent insertion system > insertase component (1):
CYME_CMC118C
